DNA damage response > nonhomologous end-joining (NHEJ) repair
Beta vulgaris, MapMan bin assignment (PLAZA 5.0)

Identifier: 14.4
Parent bin: DNA damage response
Child terms with annotated genes: DNA damage response > nonhomologous end-joining (NHEJ) repair > Ku70-Ku80 helicase complex (1); DNA damage response > nonhomologous end-joining (NHEJ) repair > KU-helicase-associated DNA exonuclease (WEX) (1); DNA damage response > nonhomologous end-joining (NHEJ) repair > LIG4-XRCC4 ligase complex (2); DNA damage response > nonhomologous end-joining (NHEJ) repair > protein ADP-ribosyltransferase (PARP3) (1); DNA damage response > nonhomologous end-joining (NHEJ) repair > DNA ligase (LIG6) (1)

DNA damage response > nonhomologous end-joining (NHEJ) repair > Ku70-Ku80 helicase complex (1):
EL10Ac1g00900

DNA damage response > nonhomologous end-joining (NHEJ) repair > KU-helicase-associated DNA exonuclease (WEX) (1):
EL10Ac3g07455

DNA damage response > nonhomologous end-joining (NHEJ) repair > LIG4-XRCC4 ligase complex (2):
EL10Ac4g10170, EL10Ac3g05891

DNA damage response > nonhomologous end-joining (NHEJ) repair > protein ADP-ribosyltransferase (PARP3) (1):
EL10Ac7g15809

DNA damage response > nonhomologous end-joining (NHEJ) repair > DNA ligase (LIG6) (1):
EL10Ac2g04516
